Carbohydrate-active enzymes of one genome, by CAZy family (locus or protein name [GenBank protein]).
Glycoside Hydrolases (GH) in 16 proteins; GlycosylTransferases (GT) in 33 proteins; Polysaccharide Lyases (PL) in 1 proteins; Carbohydrate Esterases (CE) in 3 proteins; Carbohydrate-Binding Modules (CBM) in 3 proteins

GH3
  DRB87_03390 [QBC30597.1]
  DRB87_18665 [QBC32954.1]
GH15
  DRB87_07160 [QBC31181.1]
GH23
  DRB87_01580 [QBC30309.1]
  DRB87_05135 [QBC30867.1]
GH23+CBM50
  DRB87_15345 [QBC32454.1]
GH37
  DRB87_15200 (TreF) [QBC32428.1]
GH73
  DRB87_22470 (FlgJ) [QBC33545.1]
GH102
  DRB87_20260 [QBC34052.1]
GH103
  DRB87_05765 (MltB) [QBC30970.1]
GH166
  DRB87_06375 [QBC31060.1]
GH166+CE21
  DRB87_06335 [QBC31053.1]
GH186
  DRB87_18945 (MdoG) [QBC34028.1]
  DRB87_03385 (MdoG) [QBC33706.1]
GHnc
  DRB87_19195 [QBC33031.1]
  DRB87_12525 (MltG) [QBC32021.1]
GT2
  DRB87_09910 [QBC31615.1]
  DRB87_14485 [QBC33934.1]
  DRB87_17445 [QBC33988.1]
  DRB87_18940 [QBC32993.1]
  DRB87_17450 [QBC32771.1]
  DRB87_20680 [QBC33256.1]
  DRB87_14210 [QBC32275.1]
  DRB87_19025 [QBC33004.1]
  DRB87_12575 [QBC32027.1]
GT4
  DRB87_06365 [QBC31058.1]
  DRB87_21950 [QBC33462.1]
  DRB87_19300 (fragment) [QBC33048.1]
  DRB87_19290 [QBC33046.1]
  DRB87_13810 [QBC33922.1]
  DRB87_19305 [QBC33049.1]
  DRB87_19295 (fragment) [QBC33047.1]
GT9
  DRB87_19275 (WaaC) [QBC33043.1]
  DRB87_16615 (WaaF) [QBC32647.1]
GT19
  DRB87_10215 [QBC31663.1]
GT20
  DRB87_12500 (OtsA) [QBC32018.1]
GT25
  DRB87_21590 [QBC33405.1]
GT30
  DRB87_19265 [QBC33042.1]
GT51
  DRB87_13320 [QBC32145.1]
  DRB87_03270 [QBC33704.1]
  DRB87_21210 [QBC33340.1]
  DRB87_19840 (MtgA) [QBC34046.1]
GT73
  DRB87_10675 [QBC31736.1]
GT83
  DRB87_09925 [QBC31618.1]
GT104
  DRB87_18655 (EarP) [QBC32952.1]
GT119
  DRB87_20115 (FtsW) [QBC33172.1]
  DRB87_00985 [QBC30214.1]
GT121
  DRB87_19020 [QBC33003.1]
GTnc
  DRB87_21995 [QBC33470.1]
PLnc
  DRB87_21955 [QBC33463.1]
CE4
  DRB87_10385 (PuuE) [QBC33863.1]
CE11
  DRB87_20080 [QBC33166.1]
CBM50
  DRB87_09035 [QBC31474.1]
  DRB87_18935 [QBC32992.1]

The entry described above is Pandoraea sp. XY-2.